A KEGG organism pathway
Organism: Minicystis rosea (Prokaryotes > Bacteria > Myxococcota > Minicystis)
The steps and any description are KEGG's general ones. This genome's genes are matched to them by orthology.

[Genes]
* A7982_10674: Enolase [K01689; EC 4.2.1.11]
* A7982_13526: Polyribonucleotide nucleotidyltransferase [K00962; EC 2.7.7.8]
* A7982_06740: ATP-dependent RNA helicase RhlE [K11927; EC 5.6.2.7]
* A7982_09426: 3'-to-5' exoribonuclease RNase R [K12573; EC 3.1.13.1]
* A7982_08900: 3'-to-5' exoribonuclease RNase R [K12573; EC 3.1.13.1]
* A7982_02501: DEAD-box ATP-dependent RNA helicase CshA [K05592; EC 5.6.2.7]
* A7982_11410: ATP-dependent RNA helicase [K05592; EC 5.6.2.7]
* A7982_13478: ATP-dependent DNA helicase RecQ [K03654; EC 5.6.2.4]
* A7982_09524: Transcription termination factor Rho [K03628]
* A7982_08392: Ribonuclease J2 (endoribonuclease in RNA processing) [K12574; EC 3.1.-.-]
* A7982_10698: Chaperone protein DnaK [K04043]
* A7982_09175: Chaperone protein DnaK [K04043]
* A7982_00426: Chaperone protein DnaK [K04043]
* A7982_08480: Chaperone protein DnaK [K04043]
* A7982_09547: Chaperone protein DnaK [K04043]
* A7982_06230: Heat shock protein 60 family chaperone GroEL [K04077; EC 5.6.1.7]
* A7982_05053: Heat shock protein 60 family chaperone GroEL [K04077; EC 5.6.1.7]
* A7982_10135: Polyphosphate kinase [K00937; EC 2.7.4.1]
* A7982_00060: UDP-galactose-lipid carrier transferase [K22468; EC 2.7.4.34]
* A7982_05434: Poly(A) polymerase [K00970; EC 2.7.7.19]
* A7982_12602: tRNA nucleotidyltransferase [K00970; EC 2.7.7.19]

This pathway is RNA degradation - Minicystis rosea.
KEGG pathway mrm03018
Class: Genetic Information Processing > Folding, sorting and degradation
